L-isoleucine biosynthesis in Weissella viridescens

Class: Amino-acid biosynthesis. Proteins placed by automatic annotation (unreviewed entries).

Sub-pathway: L-isoleucine from 2-oxobutanoate
Step 4 of 4: branched-chain-amino-acid transaminase (EC 2.6.1.42). Genes: IV50_GL001489 (A0A0R2GYH8)
  L-valine + 2-oxoglutarate = 3-methyl-2-oxobutanoate + L-glutamate [RHEA:24813]
  L-leucine + 2-oxoglutarate = 4-methyl-2-oxopentanoate + L-glutamate [RHEA:18321]
  L-isoleucine + 2-oxoglutarate = (S)-3-methyl-2-oxopentanoate + L-glutamate [RHEA:24801]
